Glutathione metabolism in Glycine soja

Class: Sulfur metabolism. Proteins placed by automatic annotation (unreviewed entries).

Member: gamma-glutamyltransferase (EC 2.3.2.2); glutathione gamma-glutamate hydrolase (EC 3.4.19.13). Genes: D0Y65_037029 (A0A445HHX2)
  an N-terminal (5-L-glutamyl)-[peptide] + an alpha-amino acid = 5-L-glutamyl amino acid + an N-terminal L-alpha-aminoacyl-[peptide] [RHEA:23904]
  glutathione + H2O = L-cysteinylglycine + L-glutamate [RHEA:28807]
  an S-substituted glutathione + H2O = an S-substituted L-cysteinylglycine + L-glutamate [RHEA:59468]
Member: gamma-glutamyltransferase (EC 2.3.2.2); glutathione gamma-glutamate hydrolase (EC 3.4.19.13). Genes: D0Y65_017679 (A0A445JW25)
  an N-terminal (5-L-glutamyl)-[peptide] + an alpha-amino acid = 5-L-glutamyl amino acid + an N-terminal L-alpha-aminoacyl-[peptide] [RHEA:23904]
  an S-substituted glutathione + H2O = an S-substituted L-cysteinylglycine + L-glutamate [RHEA:59468]
  glutathione + H2O = L-cysteinylglycine + L-glutamate [RHEA:28807]
Member: glutathione gamma-glutamate hydrolase (EC 3.4.19.13); gamma-glutamyltransferase (EC 2.3.2.2). Genes: D0Y65_000055 (A0A0B2P6L1)
  glutathione + H2O = L-cysteinylglycine + L-glutamate [RHEA:28807]
  an S-substituted glutathione + H2O = an S-substituted L-cysteinylglycine + L-glutamate [RHEA:59468]
  an N-terminal (5-L-glutamyl)-[peptide] + an alpha-amino acid = 5-L-glutamyl amino acid + an N-terminal L-alpha-aminoacyl-[peptide] [RHEA:23904]
Member: glutathione gamma-glutamate hydrolase (EC 3.4.19.13); gamma-glutamyltransferase (EC 2.3.2.2). Genes: D0Y65_047270 (A0A445FMY8), D0Y65_037028 (A0A445HHR6)
  an S-substituted glutathione + H2O = an S-substituted L-cysteinylglycine + L-glutamate [RHEA:59468]
  an N-terminal (5-L-glutamyl)-[peptide] + an alpha-amino acid = 5-L-glutamyl amino acid + an N-terminal L-alpha-aminoacyl-[peptide] [RHEA:23904]
  glutathione + H2O = L-cysteinylglycine + L-glutamate [RHEA:28807]
